# Arginine biosynthesis - Anopheles merus
KEGG pathway amer00220
Organism: Anopheles merus (Eukaryotes > Animals > Insects > Diptera)
The steps and any description are KEGG's general ones. This genome's genes are matched to them by orthology.
Only part of this genome's gene assignments is listed here.
Class: Metabolism > Amino acid metabolism

## Ornithine-ammonia cycle (module M00978, partly present)
1. Ammonia => L-Glutamine. ATP + L-Glutamate + Ammonia <=> ADP + Orthophosphate + L-Glutamine (R00253, EC 6.3.1.2). Catalysed by glutamine synthetase: Gs2 (121587619), 121596313, 121601782.
2. L-Glutamine => Carbamoyl phosphate. 2 ATP + L-Glutamine + HCO3- + H2O <=> 2 ADP + Orthophosphate + L-Glutamate + Carbamoyl phosphate (R00575, EC 6.3.5.5). Catalysed by carbamoyl-phosphate synthase / aspartate carbamoyltransferase / dihydroorotase: rudimentary (121592555).
3. Carbamoyl phosphate => L-Citrulline. Reaction R01398.
4. L-Citrulline => N-(L-Arginino)succinate. ATP + L-Citrulline + L-Aspartate <=> AMP + Diphosphate + N-(L-Arginino)succinate (R01954, EC 6.3.4.5). Catalysed by argininosuccinate synthase: Ass (121587717).
5. N-(L-Arginino)succinate => L-Arginine. N-(L-Arginino)succinate <=> Fumarate + L-Arginine (R01086, EC 4.3.2.1). Catalysed by argininosuccinate lyase: Argl (121597452).
6. L-Arginine => CO2 + Ammonia. Reaction R13308.

## Further reactions
- N-Acetylornithine => L-Ornithine. N-Acetylornithine + H2O <=> Acetate + L-Ornithine (R00669, EC 3.5.1.14). Catalysed by aminoacylase: 121593645.
- L-Arginine => L-Ornithine + Urea. L-Arginine + H2O <=> L-Ornithine + Urea (R00551, EC 3.5.3.1). Catalysed by arginase: arg (121597268).
- L-Glutamate <=> Ammonia. L-Glutamate + NAD+ + H2O <=> 2-Oxoglutarate + Ammonia + NADH + H+ (R00243, EC 1.4.1.3). Catalysed by glutamate dehydrogenase (NAD(P)+): Gdh (121587880), bb8 (121603479).
- L-Glutamate <=> Ammonia. L-Glutamate + NADP+ + H2O <=> 2-Oxoglutarate + Ammonia + NADPH + H+ (R00248, EC 1.4.1.3). Catalysed by glutamate dehydrogenase (NAD(P)+): Gdh, bb8.
- L-Arginine <=> L-Citrulline. 2 L-Arginine + 4 Oxygen + 3 NADPH + 3 H+ <=> 2 Nitric oxide + 2 L-Citrulline + 3 NADP+ + 4 H2O (R00557, EC 1.14.13.39). Catalysed by nitric-oxide synthase, brain: Nos (121596225).
- L-Glutamine => Ammonia. L-Glutamine + H2O <=> L-Glutamate + Ammonia (R00256, EC 3.5.1.2, 6.3.5.5). Catalysed by glutaminase: GLS (121590348); carbamoyl-phosphate synthase / aspartate carbamoyltransferase / dihydroorotase: rudimentary.
- 2-Oxoglutarate => L-Glutamate. L-Alanine + 2-Oxoglutarate <=> Pyruvate + L-Glutamate (R00258, EC 2.6.1.2). Catalysed by alanine transaminase: 121588637.
- 2-Oxoglutarate => L-Glutamate. L-Aspartate + 2-Oxoglutarate <=> Oxaloacetate + L-Glutamate (R00355, EC 2.6.1.1). Catalysed by aspartate aminotransferase, cytoplasmic: Got1 (121591031); aspartate aminotransferase, mitochondrial: Got2 (121596696).
